Pyridoxal 5'-phosphate biosynthesis in Orlajensenia flava

Class: Cofactor biosynthesis. Proteins placed by automatic annotation (unreviewed entries).

Member: pyridoxal 5'-phosphate synthase (glutamine hydrolyzing) (EC 4.3.3.6). Genes: pdxS (E6C70_04560, A0A4S4FZ48)
  aldehydo-D-ribose 5-phosphate + D-glyceraldehyde 3-phosphate + L-glutamine = pyridoxal 5'-phosphate + L-glutamate + phosphate + 3 H2O + H(+) [RHEA:31507]
Member: pyridoxal 5'-phosphate synthase (glutamine hydrolyzing) (EC 4.3.3.6); glutaminase (EC 3.5.1.2). Genes: pdxT (E6C70_04555, A0A4S4FXM5)
  aldehydo-D-ribose 5-phosphate + D-glyceraldehyde 3-phosphate + L-glutamine = pyridoxal 5'-phosphate + L-glutamate + phosphate + 3 H2O + H(+) [RHEA:31507]
  L-glutamine + H2O = L-glutamate + NH4(+) [RHEA:15889]
